A KEGG organism pathway
Organism: Brevundimonas intermedia (Prokaryotes > Bacteria > Alphaproteobacteria > Brevundimonas)
The steps and any description are KEGG's general ones. This genome's genes are matched to them by orthology.
Only part of this genome's gene assignments is listed here.

Reactions:
  D-Glucose 1-phosphate => UDP-glucose. UTP + D-Glucose 1-phosphate <=> Diphosphate + UDP-glucose (R00289, EC 2.7.7.9). Catalysed by UTP--glucose-1-phosphate uridylyltransferase: galU (ACETKC_15425).
  D-Glucose 1-phosphate <=> D-Glucose 6-phosphate (R08639, EC 5.4.2.2). Catalysed by phosphoglucomutase: pgm (ACETKC_14065).
  D-Glucose 1-phosphate => CDP-glucose. CTP + D-Glucose 1-phosphate <=> Diphosphate + CDP-glucose (R00956, EC 2.7.7.33). Catalysed by glucose-1-phosphate cytidylyltransferase: rfbF (ACETKC_00075).
  D-Glucose => D-Glucose 6-phosphate. ATP + D-Glucose <=> ADP + D-Glucose 6-phosphate (R00299, EC 2.7.1.2). Catalysed by glucokinase: glk (ACETKC_14915).
  D-Glucose 6-phosphate <=> D-Fructose 6-phosphate (R00771, EC 5.3.1.9). Catalysed by glucose-6-phosphate isomerase: pgi (ACETKC_17345).
  alpha,alpha'-Trehalose 6-phosphate => alpha,alpha-Trehalose. alpha,alpha'-Trehalose 6-phosphate + H2O <=> alpha,alpha-Trehalose + Orthophosphate (R02778, EC 3.1.3.12). Catalysed by trehalose 6-phosphate phosphatase: otsB (ACETKC_16150).
  Cellobiose => D-Glucose. Cellobiose + H2O <=> 2 D-Glucose (R00306, EC 3.2.1.21). Catalysed by beta-glucosidase: ACETKC_03880, ACETKC_08235.
  Cellulose => Cellodextrin. Cellulose + H2O <=> Cellulose + Cellodextrin (R11307, EC 3.2.1.4). Catalysed by endoglucanase: ACETKC_08215.
  Cellodextrin => Cellobiose + D-Glucose. Cellodextrin + (n-2) H2O <=> (n-2) D-Glucose + Cellobiose (R02887, EC 3.2.1.21). Catalysed by beta-glucosidase: ACETKC_03880, ACETKC_08235.
  Cellodextrin <=> Cellobiose (R11308, EC 3.2.1.4). Catalysed by endoglucanase: ACETKC_08215.
  beta-D-Glucoside => D-Glucose. beta-D-Glucoside + H2O <=> D-Glucose + ROH (R03527, EC 3.2.1.21). Catalysed by beta-glucosidase: ACETKC_03880, ACETKC_08235.

Name of this pathway: Starch and sucrose metabolism - Brevundimonas intermedia
KEGG pathway bir00500
Class: Metabolism > Carbohydrate metabolism
